EMBL GEMs Halocynthiibacter namhaensis RA2 3: Transport, Outer Membrane Porin
Organism: Halocynthiibacter namhaensis RA2 3
64 reactions and 4 genes.
The model file names no subsystems; reactions are grouped by the subsystem or pathway that their identifiers have in BiGG, VMH, KEGG or MetaCyc, so a group may be only a fragment of its pathway.

1. (R)-Propane-1,2-diol transport via diffusion (extracellular to periplasm) (12PPDRtex)
   (R)-Propane-1,2-diol [extracellular space] <=> (R)-Propane-1,2-diol [periplasm]

2. Acetate transport via diffusion (extracellular to periplasm) (ACtex)
   Acetate [extracellular space] <=> Acetate [periplasm]
   Genes: WP_039017277.1 or WP_039018736.1

3. GlcNAc-anhMurNAc transport via diffusion (extracellular to periplasm) (ANHGMtex)
   N-Acetyl-D-glucosamine(anhydrous)N-Acetylmuramic acid [extracellular space] <=> N-Acetyl-D-glucosamine(anhydrous)N-Acetylmuramic acid [periplasm]

4. L-aspartate transport via diffusion (extracellular to periplasm) (ASPtex)
   L-Aspartate [extracellular space] <=> L-Aspartate [periplasm]

5. Butyrate transport via diffusion (extracellular to periplasm) (BUTtex)
   Butyrate (n-C4:0) [extracellular space] <=> Butyrate (n-C4:0) [periplasm]
   Genes: WP_039017277.1 or WP_039018736.1

6. Calcium (Ca+2) transport via diffusion (extracellular to periplasm) (CA2tex), EC 3.6.3.8
   Calcium [extracellular space] <=> Calcium [periplasm]
   Genes: WP_039017277.1 or WP_039018736.1

7. Cellobiose transport transport via diffusion extracellular to periplasm (CLBtex)
   Cellobiose [extracellular space] <=> Cellobiose [periplasm]
   Genes: WP_039018029.1

8. Cellobiose transport via permease (CLBtpp)
   Cellobiose [periplasm] => Cellobiose [cytosol]

9. Chloride (Cl-1) transport via diffusion (extracellular to periplasm) (CLtex)
   Chloride [extracellular space] <=> Chloride [periplasm]
   Genes: WP_039017277.1 or WP_039018736.1

10. CO2 transport via diffusion (extracellular to periplasm) (CO2tex)
   CO2 [extracellular space] <=> CO2 [periplasm]
   Genes: WP_039017277.1 or WP_039018736.1

11. Cobalt (Co+2) transport via diffusion (extracellular to periplasm) (COBALT2tex)
   Co2+ [extracellular space] <=> Co2+ [periplasm]
   Genes: WP_039017277.1 or WP_039018736.1

12. Copper (Cu+2) transport via diffusion (extracellular to periplasm) (CU2tex)
   Cu2+ [extracellular space] <=> Cu2+ [periplasm]
   Genes: WP_039017277.1 or WP_039018736.1

13. Copper (Cu+1) transport via diffusion (extracellular to periplasm) (CUtex)
   Cu+ [extracellular space] <=> Cu+ [periplasm]
   Genes: WP_039017277.1 or WP_039018736.1

14. L-cysteine transport via diffusion (extracellular to periplasm) (CYStex)
   L-Cysteine [extracellular space] <=> L-Cysteine [periplasm]

15. D-arabinose transport via diffusion (extracellular to periplasm) (DARBtex)
   D Arabinose [extracellular space] <=> D Arabinose [periplasm]
   Genes: WP_039018029.1

16. Decanoate transport via diffusion (extracellular to periplasm) (DCAtex)
   Decanoate (n-C10:0) [extracellular space] <=> Decanoate (n-C10:0) [periplasm]

17. Ethanol transport via diffusion (extracellular to periplasm) (ETOHtex)
   Ethanol [extracellular space] <=> Ethanol [periplasm]
   Genes: WP_039017277.1 or WP_039018736.1

18. Iron (II) transport via diffusion (extracellular to periplasm) (FE2tex)
   Fe2+ [extracellular space] <=> Fe2+ [periplasm]
   Genes: WP_039017277.1 or WP_039018736.1

19. Iron (III) transport via diffusion (extracellular to periplasm) (FE3tex)
   Fe3+ [extracellular space] <=> Fe3+ [periplasm]
   Genes: WP_039017277.1 or WP_039018736.1

20. Glycero-3-phosphocholine transport via diffusion (extracellular to periplasm) (G3PCtex)
   Sn-Glycero-3-phosphocholine [extracellular space] <=> Sn-Glycero-3-phosphocholine [periplasm]

21. Glycero-3-phosphoethanolamine transport via diffusion (extracellular to periplasm) (G3PEtex)
   Sn-Glycero-3-phosphoethanolamine [extracellular space] <=> Sn-Glycero-3-phosphoethanolamine [periplasm]

22. Glycero-3-phospho-1-inositol transport via diffusion (extracellular to periplasm) (G3PItex)
   Sn-Glycero-3-phospho-1-inositol [extracellular space] <=> Sn-Glycero-3-phospho-1-inositol [periplasm]

23. Glycerophosphserine transport via diffusion (extracellular to periplasm) (G3PStex)
   Glycerophosphoserine [extracellular space] <=> Glycerophosphoserine [periplasm]

24. D-galacturonate transport via diffusion (extracellular to periplasm) (GALURtex)
   D-Galacturonate [extracellular space] <=> D-Galacturonate [periplasm]
   Genes: WP_039017277.1 or WP_039018736.1

25. D-glucuronat transport via diffusion (extracellular to periplasm) (GLCURtex)
   D-Glucuronate [extracellular space] <=> D-Glucuronate [periplasm]
   Genes: WP_039017277.1 or WP_039018736.1

26. Glycine betaine transport via diffusion (extracellular to periplasm) (GLYBtex)
   Glycine betaine [extracellular space] <=> Glycine betaine [periplasm]

27. Glycerol-2-phosphate transport via diffusion (extracellular to periplasm) (GLYC2Ptex)
   Glycerol 2-phosphate [extracellular space] <=> Glycerol 2-phosphate [periplasm]

28. Glycerol-3-phosphate transport via diffusion (extracellular to periplasm) (GLYC3Ptex)
   Glycerol 3-phosphate [extracellular space] <=> Glycerol 3-phosphate [periplasm]

29. Glycerol transport via diffusion (extracellular to periplasm) (GLYCtex)
   Glycerol [extracellular space] <=> Glycerol [periplasm]
   Genes: WP_039017277.1 or WP_039018736.1

30. H2O transport via diffusion (extracellular to periplasm) (H2Otex)
   H2O [extracellular space] <=> H2O [periplasm]
   Genes: WP_039017277.1 or WP_039018736.1 or WP_082005614.1 (can also be spontaneous)

31. H2s transport via diffusion (extracellular to periplasm) (H2Stex)
   Hydrogen sulfide [extracellular space] <=> Hydrogen sulfide [periplasm]

32. Hydrogen transport via diffusion (extracellular to periplasm) (H2tex)
   H2 [extracellular space] <=> H2 [periplasm]
   Genes: WP_039017277.1 or WP_039018736.1

33. Proton transport via diffusion (extracellular to periplasm) (Htex)
   H+ [extracellular space] <=> H+ [periplasm]
   Genes: WP_039017277.1 or WP_039018736.1

34. Hexanoate transport via diffusion (extracellular to periplasm) (HXAtex)
   Hexanoate (n-C6:0) [extracellular space] <=> Hexanoate (n-C6:0) [periplasm]

35. Hypoxanthine transport via diffusion (extracellular to periplasm) (HYXNtex)
   Hypoxanthine [extracellular space] <=> Hypoxanthine [periplasm]
   Genes: WP_039017277.1 or WP_039018736.1

36. L-isoleucine transport via diffusion (extracellular to periplasm) (ILEtex)
   L-Isoleucine [extracellular space] <=> L-Isoleucine [periplasm]
   Genes: WP_039017277.1 or WP_039018736.1

37. Potassium transport via diffusion (extracellular to periplasm) (Ktex)
   Potassium [extracellular space] <=> Potassium [periplasm]
   Genes: WP_039017277.1 or WP_039018736.1

38. L-leucine transport via diffusion (extracellular to periplasm) (LEUtex)
   L-Leucine [extracellular space] <=> L-Leucine [periplasm]
   Genes: WP_039017277.1 or WP_039018736.1

39. L-lysine transport via diffusion (extracellular to periplasm) (LYStex)
   L-Lysine [extracellular space] <=> L-Lysine [periplasm]
   Genes: WP_039017277.1 or WP_039018736.1

40. Melibiose transport via diffusion (extracellular to periplasm) (MELIBtex)
   Melibiose [extracellular space] <=> Melibiose [periplasm]

41. Methanol transport via diffusion (extracellular to periplasm) (MEOHtex)
   Methanol [extracellular space] <=> Methanol [periplasm]
   Genes: WP_039017277.1 or WP_039018736.1

42. Magnesium (Mg+2) transport via diffusion (extracellular to periplasm) (MG2tex)
   Magnesium [extracellular space] <=> Magnesium [periplasm]
   Genes: WP_039017277.1 or WP_039018736.1

43. Manganese (Mn+2) transport via diffusion (extracellular to periplasm) (MNtex)
   Mn2+ [extracellular space] <=> Mn2+ [periplasm]
   Genes: WP_039017277.1 or WP_039018736.1

44. Molybdate transport via diffusion (extracellular to periplasm) (MOBDtex)
   Molybdate [extracellular space] <=> Molybdate [periplasm]
   Genes: WP_039017277.1 or WP_039018736.1

45. Nicotinic acid transport via diffusion (extracellular to periplasm) (NACtex)
   Nicotinate [extracellular space] <=> Nicotinate [periplasm]

46. Sodium transport via diffusion (extracellular to periplasm) (NAtex)
   Sodium [extracellular space] <=> Sodium [periplasm]
   Genes: WP_039017277.1 or WP_039018736.1

47. Ammonia transport via diffusion (extracellular to periplasm) (NH4tex)
   Ammonium [extracellular space] <=> Ammonium [periplasm]
   Genes: WP_039017277.1 or WP_039018736.1 (can also be spontaneous)

48. Nickel transport via diffusion (extracellular to periplasm) (NI2tex)
   Nickel [extracellular space] <=> Nickel [periplasm]
   Genes: WP_039017277.1 or WP_039018736.1

49. Nitrite transport via diffusion (extracellular to periplasm) (NO2tex)
   Nitrite [extracellular space] <=> Nitrite [periplasm]
   Genes: WP_039017277.1 or WP_039018736.1

50. Nitrate transport via diffusion (extracellular to periplasm) (NO3tex)
   Nitrate [extracellular space] <=> Nitrate [periplasm]
   Genes: WP_039017277.1 or WP_039018736.1

51. Octanoate transport via diffusion (extracellular to periplasm) (OCTAtex)
   Octanoate (n-C8:0) [extracellular space] <=> Octanoate (n-C8:0) [periplasm]

52. Phenethylacetaldehyde transport via diffusion (extracellular to periplasm) (PACALDtex)
   Phenylacetaldehyde [extracellular space] <=> Phenylacetaldehyde [periplasm]

53. Phosphate transport via diffusion (extracellular to periplasm) (PItex)
   Phosphate [extracellular space] <=> Phosphate [periplasm]
   Genes: WP_039017277.1 or WP_039018736.1

54. Propionate transport via diffusion (PPAtex)
   Propionate (n-C3:0) [extracellular space] <=> Propionate (n-C3:0) [periplasm]
   Genes: WP_039017277.1 or WP_039018736.1

55. L-Prolinylglycine transport via diffusion (extracellular to periplasm) (PROGLYtex)
   L-Prolinylglycine [extracellular space] <=> L-Prolinylglycine [periplasm]

56. L-proline transport via diffusion (extracellular to periplasm) (PROtex)
   L-Proline [extracellular space] <=> L-Proline [periplasm]

57. Putrescine transport via diffusion (extracellular to periplasm) (PTRCtex)
   Putrescine [extracellular space] <=> Putrescine [periplasm]

58. Pyruvate transport via diffusion (extracellular to periplasm) (PYRtex)
   Pyruvate [extracellular space] <=> Pyruvate [periplasm]
   Genes: WP_039017277.1 or WP_039018736.1

59. Raffinose transport transport via diffusion extracellular to periplasm (RAFFtex)
   Raffinose [extracellular space] <=> Raffinose [periplasm]
   Genes: WP_039018029.1

60. Sulfite transport via diffusion (extracellular to periplasm) (SO3tex)
   Sulfite [extracellular space] <=> Sulfite [periplasm]
   Genes: WP_039017277.1 or WP_039018736.1

61. Sulfate transport via diffusion (extracellular to periplasm) (SO4tex)
   Sulfate [extracellular space] <=> Sulfate [periplasm]
   Genes: WP_039017277.1 or WP_039018736.1

62. Taurine transport via diffusion (extracellular to periplasm) (TAURtex)
   Taurine [extracellular space] <=> Taurine [periplasm]
   Genes: WP_039017277.1 or WP_039018736.1

63. L-valine transport via diffusion (extracellular to periplasm) (VALtex)
   L-Valine [extracellular space] <=> L-Valine [periplasm]
   Genes: WP_039017277.1 or WP_039018736.1

64. Zinc (Zn+2) transport via diffusion (extracellular to periplasm) (Zn2tex)
   Zinc [extracellular space] <=> Zinc [periplasm]
   Genes: WP_039017277.1 or WP_039018736.1

Genes: WP_039017277.1, WP_039018736.1, WP_039018029.1, WP_082005614.1